Lysine biosynthesis - Deinococcus aetherius
KEGG pathway dah00300
Organism: Deinococcus aetherius (Prokaryotes > Bacteria > Deinococcota > Deinococcus)
Projected from a reference pathway through KEGG orthologs, so not all of it need apply to this organism.
Only part of this genome's gene assignments is listed here.
Class: Metabolism > Amino acid metabolism

Lysine biosynthesis, mediated by LysW, 2-aminoadipate => lysine (module M00031, complete in this genome):
1. L-2-Aminoadipate => LysW-gamma-L-alpha-aminoadipate. L-2-Aminoadipate + alpha-Aminoadipate carrier protein LysW + ATP <=> LysW-gamma-L-alpha-aminoadipate + ADP + Orthophosphate (R09775, EC 6.3.2.43). Catalysed by [lysine-biosynthesis-protein LysW]---L-2-aminoadipate ligase: DAETH_14790.
2. LysW-gamma-L-alpha-aminoadipate => LysW-gamma-L-alpha-aminoadipyl 6-phosphate. LysW-gamma-L-alpha-aminoadipate + ATP <=> LysW-gamma-L-alpha-aminoadipyl 6-phosphate + ADP (R09776, EC 2.7.2.17). Catalysed by [amino group carrier protein]-L-2-aminoadipate/L-glutamate 6-kinase: DAETH_14530.
3. LysW-gamma-L-alpha-aminoadipyl 6-phosphate => LysW-gamma-L-alpha-aminoadipate 6-semialdehyde. LysW-gamma-L-alpha-aminoadipyl 6-phosphate + NADPH + H+ <=> LysW-gamma-L-alpha-aminoadipate 6-semialdehyde + NADP+ + Orthophosphate (R09777, EC 1.2.1.103). Catalysed by [amino group carrier protein]-6-phospho-L-2-aminoadipate/5-phospho-L-glutamate reductase: argC1 (DAETH_16370).
4. LysW-gamma-L-alpha-aminoadipate 6-semialdehyde => LysW-gamma-L-lysine. LysW-gamma-L-alpha-aminoadipate 6-semialdehyde + L-Glutamate <=> LysW-gamma-L-lysine + 2-Oxoglutarate (R09778, EC 2.6.1.118). Catalysed by [amino-group carrier protein]-gamma-(L-lysyl/L-ornithyl)-L-glutamate aminotransferase: argD_2 (DAETH_22810).
5. LysW-gamma-L-lysine => L-Lysine. LysW-gamma-L-lysine + H2O <=> L-Lysine + alpha-Aminoadipate carrier protein LysW (R09779, EC 3.5.1.130). Catalysed by [amino group carrier protein]-lysine/ornithine hydrolase: lysK (DAETH_12030).

Lysine biosynthesis, 2-oxoglutarate => 2-oxoadipate (module M00433, complete in this genome):
1. 2-Oxoglutarate + Acetyl-CoA => (R)-2-Hydroxybutane-1,2,4-tricarboxylate. Acetyl-CoA + H2O + 2-Oxoglutarate <=> (R)-2-Hydroxybutane-1,2,4-tricarboxylate + CoA (R00271, EC 2.3.3.14). Catalysed by homocitrate synthase: DAETH_17180.
2. (R)-2-Hydroxybutane-1,2,4-tricarboxylate <=> (Z)-But-1-ene-1,2,4-tricarboxylate. (R)-2-Hydroxybutane-1,2,4-tricarboxylate <=> (Z)-But-1-ene-1,2,4-tricarboxylate + H2O (R03444, EC 4.2.1.114). Catalysed by methanogen homoaconitase large subunit: leuC1 (DAETH_14730); methanogen homoaconitase small subunit: leuD1 (DAETH_14760).
3. (Z)-But-1-ene-1,2,4-tricarboxylate <=> Homoisocitrate. Homoisocitrate <=> (Z)-But-1-ene-1,2,4-tricarboxylate + H2O (R04371, EC 4.2.1.114). Catalysed by methanogen homoaconitase large subunit: leuC1; methanogen homoaconitase small subunit: leuD1.
Alternative to steps 2-3: (R)-2-Hydroxybutane-1,2,4-tricarboxylate <=> Homoisocitrate (R09720, EC 4.2.1.114). Catalysed by methanogen homoaconitase large subunit: leuC1; methanogen homoaconitase small subunit: leuD1.
4. Homoisocitrate <=> 2-Oxoadipate. Homoisocitrate + NAD+ <=> 2-Oxoadipate + CO2 + NADH + H+ (R01934, EC 1.1.1.87). Catalysed by homoisocitrate dehydrogenase: DAETH_21930.

Further reactions:
L-Aspartate => 4-Phospho-L-aspartate. ATP + L-Aspartate <=> ADP + 4-Phospho-L-aspartate (R00480, EC 2.7.2.4). Catalysed by aspartate kinase: DAETH_15710.
4-Phospho-L-aspartate => L-Aspartate 4-semialdehyde. L-Aspartate 4-semialdehyde + Orthophosphate + NADP+ <=> 4-Phospho-L-aspartate + NADPH + H+ (R02291, EC 1.2.1.11). Catalysed by aspartate-semialdehyde dehydrogenase: asd (DAETH_29420), DAETH_44690.
meso-2,6-Diaminoheptanedioate => L-Lysine. meso-2,6-Diaminoheptanedioate <=> L-Lysine + CO2 (R00451, EC 4.1.1.20). Catalysed by diaminopimelate decarboxylase: lysA (DAETH_19410).
N-Succinyl-2-L-amino-6-oxoheptanedioate <=> N-Succinyl-LL-2,6-diaminoheptanedioate. N-Succinyl-LL-2,6-diaminoheptanedioate + 2-Oxoglutarate <=> N-Succinyl-2-L-amino-6-oxoheptanedioate + L-Glutamate (R04475, EC 2.6.1.17). Catalysed by N-succinyldiaminopimelate aminotransferase: DAETH_27230.
meso-2,6-Diaminoheptanedioate => UDP-N-acetylmuramoyl-L-alanyl-gamma-D-glutamyl-meso-2,6-diaminopimelate. ATP + UDP-N-acetylmuramoyl-L-alanyl-D-glutamate + meso-2,6-Diaminoheptanedioate <=> ADP + Orthophosphate + UDP-N-acetylmuramoyl-L-alanyl-gamma-D-glutamyl-meso-2,6-diaminopimelate (R02788, EC 6.3.2.13). Catalysed by UDP-N-acetylmuramoyl-L-alanyl-D-glutamate--2,6-diaminopimelate ligase: murE (DAETH_02140).
UDP-N-acetylmuramoyl-L-alanyl-gamma-D-glutamyl-meso-2,6-diaminopimelate => UDP-N-acetylmuramoyl-L-alanyl-D-glutamyl-6-carboxy-L-lysyl-D-alanyl-D-alanine. ATP + UDP-N-acetylmuramoyl-L-alanyl-gamma-D-glutamyl-meso-2,6-diaminopimelate + D-Alanyl-D-alanine <=> ADP + Orthophosphate + UDP-N-acetylmuramoyl-L-alanyl-D-glutamyl-6-carboxy-L-lysyl-D-alanyl-D-alanine (R04617, EC 6.3.2.10). Catalysed by UDP-N-acetylmuramoyl-tripeptide--D-alanyl-D-alanine ligase: DAETH_24540.
L-Homoserine <=> L-Aspartate 4-semialdehyde. L-Homoserine + NAD+ <=> L-Aspartate 4-semialdehyde + NADH + H+ (R01773, EC 1.1.1.3). Catalysed by homoserine dehydrogenase: DAETH_23780.
L-Homoserine <=> L-Aspartate 4-semialdehyde. L-Homoserine + NADP+ <=> L-Aspartate 4-semialdehyde + NADPH + H+ (R01775, EC 1.1.1.3). Catalysed by homoserine dehydrogenase: DAETH_23780.

Modules complete in this genome:
Lysine biosynthesis, mediated by LysW, 2-aminoadipate => lysine (M00031)
Lysine biosynthesis, 2-oxoglutarate => 2-oxoadipate (M00433)
